Cell cycle organisation > mitosis and meiosis > chromosome segregation > prospindle assembly factor (TPX2)
Anthoceros agrestis, MapMan bin assignment (PLAZA 5.0)

Identifier: 13.3.2.1
Parent bin: Cell cycle organisation > mitosis and meiosis > chromosome segregation

Genes assigned to this bin (1):
- AagrBONN_evm.TU.Sc2ySwM_117.1028
